L-arginine biosynthesis in Thermoanaerobacter pseudethanolicus ATCC 33223

Class: Amino-acid biosynthesis. Proteins placed by automatic annotation (unreviewed entries).

Sub-pathway: N(2)-acetyl-L-ornithine from L-glutamate
Step 1 of 4: amino-acid N-acetyltransferase (EC 2.3.1.1); glutamate N-acetyltransferase (EC 2.3.1.35). Genes: argJ (Teth39_0224, B0KBW0)
  L-glutamate + acetyl-CoA = N-acetyl-L-glutamate + CoA + H(+) [RHEA:24292]
  N(2)-acetyl-L-ornithine + L-glutamate = N-acetyl-L-glutamate + L-ornithine [RHEA:15349]
Step 4 of 4: acetylornithine transaminase (EC 2.6.1.11). Genes: argD (Teth39_0226, B0KBW2)
  N(2)-acetyl-L-ornithine + 2-oxoglutarate = N-acetyl-L-glutamate 5-semialdehyde + L-glutamate [RHEA:18049]

Sub-pathway: carbamoyl phosphate from bicarbonate
Step 1 of 1: carbamoyl-phosphate synthase (glutamine-hydrolyzing) (EC 6.3.5.5). Genes: carA (Teth39_0227, B0KBW3)
  hydrogencarbonate + L-glutamine + 2 ATP + H2O = carbamoyl phosphate + L-glutamate + 2 ADP + phosphate + 2 H(+) [RHEA:18633]
  L-glutamine + H2O = L-glutamate + NH4(+) [RHEA:15889]
